Organism: Schaalia canis. Proteins placed by automatic annotation (unreviewed entries).

Member: tRNA-guanosine(34) preQ1 transglycosylase (EC 2.4.2.29). Genes: tgt (EII11_00125, A0A3P1SFQ3)
  7-aminomethyl-7-carbaguanine + guanosine(34) in tRNA = 7-aminomethyl-7-carbaguanosine(34) in tRNA + guanine [RHEA:24104]

Pathway: tRNA-queuosine biosynthesis (trna modification) in Schaalia canis.
